Organism: Durio zibethinus
Source: MapMan bin assignment (PLAZA 5.0)

Genes assigned to this bin (1):
- Duzib213G0800

MapMan bin: Carbohydrate metabolism > ribose metabolism > ribokinase
Identifier: 3.8.1
Parent bin: Carbohydrate metabolism > ribose metabolism
